Organism: Fusarium mexicanum. Proteins placed by automatic annotation (unreviewed entries).

Sub-pathway: protein N(6)-(lipoyl)lysine from octanoyl-[acyl-carrier-protein]
Step 2 of 2: lipoyl synthase (EC 2.8.1.8). Genes: FMEXI_10497 (A0A8H5MPX0)
  [[Fe-S] cluster scaffold protein carrying a second [4Fe-4S](2+) cluster] + N(6)-octanoyl-L-lysyl-[protein] + 2 oxidized [2Fe-2S]-[ferredoxin] + 2 S-adenosyl-L-methionine + 4 H(+) = [[Fe-S] cluster scaffold protein] + N(6)-[(R)-dihydrolipoyl]-L-lysyl-[protein] + 4 Fe(3+) + 2 hydrogen sulfide + 2 5'-deoxyadenosine + 2 L-methionine + 2 reduced [2Fe-2S]-[ferredoxin] [RHEA:16585]

Pathway: protein lipoylation via endogenous pathway (protein modification) in Fusarium mexicanum.
